A KEGG organism pathway
Organism: Stenotrophomonas indicatrix (Prokaryotes > Bacteria > other Gammaproteobacteria > Stenotrophomonas)
Projected from a reference pathway through KEGG orthologs, so not all of it need apply to this organism.

Interactions and regulation (reference wiring, genes placed by orthology):
  Key: -> activation, -| inhibition, => induced expression, =| repressed expression, --- binding, -+- dissociation, ..> indirect effect, -/- lost interaction, ... state change.
  DAIF1_23850 [moaD] --- glpE_1
  DAIF1_23850 [moaD] -> DAIF1_23840 [MOCS2B]

Genes:
  sseB (DAIF1_14040): putative thiosulfate sulfurtransferase SseB [K01011; EC 2.8.1.1, 2.8.1.2]
  mnmA (DAIF1_20880): tRNA-specific 2-thiouridylase MnmA [K00566; EC 2.8.1.13]
  DAIF1_23840: MoaE protein [K03635; EC 2.8.1.12]
  moaA (DAIF1_23880): GTP 3',8-cyclase [K03639; EC 4.1.99.22]
  DAIF1_23850: hypothetical protein [K03636]
  glpE_1 (DAIF1_18340): thiosulfate sulfurtransferase GlpE [K21147; EC 2.7.7.80, 2.7.7.-, 2.8.1.11, 2.8.1.-]
  DAIF1_23870: MoaC family protein [K03637; EC 4.6.1.17]
  thiS (DAIF1_33190): sulfur carrier protein ThiS [K03154]

The pathway described above: Sulfur relay system - Stenotrophomonas indicatrix
KEGG pathway sinc04122
Class: Genetic Information Processing > Folding, sorting and degradation

Ubiquitin and ubiquitin-like proteins (Ubls) are signalling messengers that control many cellular functions, such as cell proliferation, apoptosis, and DNA repair. It is suggested that Ub-protein modification evolved from prokaryotic sulfurtransfer systems. Molybdenum cofactor (Moco) and thiamin are sulfur-containing cofactors whose biosynthesis includes a key sulfur transfer step that uses unique sulfur carrier proteins, MoaD and ThiS. Ubiquitin, MoaD, and ThiS are all structurally related proteins whose C-termini are activated through adenylation by homologous E1-like enzymes. s2T biosynthesis may share similar chemistry with Moco and thiamin synthesis. In Saccharomyces cerevisiae, Urm1 and Uba4 function as part of a ubl protein conjugation system, though they have sequence homology to bacterial sulfur-transfer enzymes and the ability to function in sulfur transfer.
